# Utf1
Organism: Mus musculus (translated from human by orthology)
Evidence: text mining, prediction, high-throughput screens or automatic expansion of pathway diagrams; not curated as such by hand
Identifier: Q6J1H4
Protein name: Undifferentiated embryonic cell transcription factor 1

Text-mined or predicted regulation:
1. Utf1 (Undifferentiated embryonic cell transcription factor 1) induces transcription of Utf1 [ExTRI; PMID 23536577]
2. Zfp42 induces transcription of Utf1 [ExTRI; PMID 22989381]
3. Transcription factors without a cited paper, each regulates transcription of Utf1: Brf2 [ReMap, DoRothEA confidence D]; E2f1 [PAZAR, DoRothEA confidence D]; Egr1 [HOCOMOCO, PAZAR, DoRothEA confidence C]